One subsystem of EMBL GEMs Desulfovibrio bizertensis DSM 18034, a genome-scale metabolic model of Desulfovibrio bizertensis DSM 18034: 105 reactions and 48 genes.
The model file names no subsystems; reactions are grouped by the subsystem or pathway that their identifiers have in BiGG, VMH, KEGG or MetaCyc, so a group may be only a fragment of its pathway.

1. 1,2 diacylglycerol transport via flipping (periplasm to cytoplasm, n-C12:0)
   1,2-Diacyl-sn-glycerol (didodecanoyl, n-C12:0) [periplasm] -> 1,2-Diacyl-sn-glycerol (didodecanoyl, n-C12:0) [cytosol]

2. 1,2 diacylglycerol transport via flipping (periplasm to cytoplasm, n-C14:0)
   1,2-Diacyl-sn-glycerol (ditetradecanoyl, n-C14:0) [periplasm] -> 1,2-Diacyl-sn-glycerol (ditetradecanoyl, n-C14:0) [cytosol]

3. 1,2 diacylglycerol transport via flipping (periplasm to cytoplasm, n-C14:1)
   1,2-Diacyl-sn-glycerol (ditetradec-7-enoyl, n-C14:1) [periplasm] -> 1,2-Diacyl-sn-glycerol (ditetradec-7-enoyl, n-C14:1) [cytosol]

4. 1,2 diacylglycerol transport via flipping (periplasm to cytoplasm, n-C16:0)
   1,2-Diacyl-sn-glycerol (dihexadecanoyl, n-C16:0) [periplasm] -> 1,2-Diacyl-sn-glycerol (dihexadecanoyl, n-C16:0) [cytosol]

5. 1,2 diacylglycerol transport via flipping (periplasm to cytoplasm, n-C16:1)
   1,2-Diacyl-sn-glycerol (dihexadec-9-enoyl, n-C16:1) [periplasm] -> 1,2-Diacyl-sn-glycerol (dihexadec-9-enoyl, n-C16:1) [cytosol]

6. 1,2 diacylglycerol transport via flipping (periplasm to cytoplasm, n-C18:0)
   1,2-Diacyl-sn-glycerol (dioctadecanoyl, n-C18:0) [periplasm] -> 1,2-Diacyl-sn-glycerol (dioctadecanoyl, n-C18:0) [cytosol]

7. 1,2 diacylglycerol transport via flipping (periplasm to cytoplasm, n-C18:1)
   1,2-Diacyl-sn-glycerol (dioctadec-11-enoyl, n-C18:1) [periplasm] -> 1,2-Diacyl-sn-glycerol (dioctadec-11-enoyl, n-C18:1) [cytosol]

8. 2,3-diaminopropionate transport in via proton symport
   2,3-diaminopropionate [periplasm] + H+ [periplasm] -> 2,3-diaminopropionate [cytosol] + H+ [cytosol]

9. 2-Acyl-sn-glycero-3-phosphoethanolamine (n-C12:0) transporter via facilitated diffusion (periplasm)
   2-Acyl-sn-glycero-3-phosphoethanolamine (n-C12:0) [periplasm] -> 2-Acyl-sn-glycero-3-phosphoethanolamine (n-C12:0) [cytosol]

10. 2-Acyl-sn-glycero-3-phosphoethanolamine (n-C14:1) transporter via facilitated diffusion (periplasm)
   2-Acyl-sn-glycero-3-phosphoethanolamine (n-C14:1) [periplasm] -> 2-Acyl-sn-glycero-3-phosphoethanolamine (n-C14:1) [cytosol]

11. 2-Acyl-sn-glycero-3-phosphoglycerol (n-C16:1) transporter via facilitated diffusion (periplasm)
   2-Acyl-sn-glycero-3-phosphoglycerol (n-C16:1) [periplasm] -> 2-Acyl-sn-glycero-3-phosphoglycerol (n-C16:1) [cytosol]

12. 2-Acyl-sn-glycero-3-phosphoglycerol (n-C18:1) transporter via facilitated diffusion (periplasm)
   2-Acyl-sn-glycero-3-phosphoglycerol (n-C18:1) [periplasm] -> 2-Acyl-sn-glycero-3-phosphoglycerol (n-C18:1) [cytosol]

13. 4 hydroxyphenylacetate transport in via proton symport periplasm
   H+ [periplasm] + 4-Hydroxyphenylacetate [periplasm] -> H+ [cytosol] + 4-Hydroxyphenylacetate [cytosol]
   Genes: WP_078685247.1

14. Na+/Acetate symport (periplasm)
   Acetate [periplasm] + Sodium [periplasm] <-> Acetate [cytosol] + Sodium [cytosol]

15. D-alanyl-D-alanine (DalaDala) transport via ABC system (periplasm)
   ATP [cytosol] + H2O [cytosol] + D-Alanyl-D-alanine [periplasm] -> ADP [cytosol] + D-Alanyl-D-alanine [cytosol] + H+ [cytosol] + Phosphate [cytosol]
   Genes: (WP_078683877.1 and WP_078685118.1 and WP_078685232.1 and WP_078685235.1 and WP_078685656.1) or (WP_078683877.1 and WP_078685118.1 and WP_078685235.1 and WP_078685656.1 and WP_078685712.1) or (WP_078685118.1 and WP_078685234.1 and WP_078685235.1 and WP_078685656.1 and WP_078685712.1)

16. L-asparagine reversible transport via proton symport (periplasm)
   L-Asparagine [periplasm] + H+ [periplasm] <-> L-Asparagine [cytosol] + H+ [cytosol]

17. Arsenite transporter via sodium antiport (periplasm)
   Arsenite [cytosol] + Sodium [periplasm] -> Sodium [cytosol] + Arsenite [periplasm]
   Genes: WP_078684898.1

18. L-aspartate transport via ABC system (periplasm), EC 3.6.3.21
   ATP [cytosol] + H2O [cytosol] + L-Aspartate [periplasm] -> ADP [cytosol] + L-Aspartate [cytosol] + H+ [cytosol] + Phosphate [cytosol]
   Genes: WP_078684034.1 and WP_078684035.1 and WP_078684036.1 and WP_078684314.1

19. L-asparate transport via proton symport (3 H) (periplasm)
   L-Aspartate [periplasm] + 3 H+ [periplasm] -> L-Aspartate [cytosol] + 3 H+ [cytosol]
   Genes: WP_078685627.1

20. L-aspartate transport in via proton symport (periplasm)
   L-Aspartate [periplasm] + H+ [periplasm] -> L-Aspartate [cytosol] + H+ [cytosol]
   Genes: WP_078686050.1

21. Cadmium (Cd+2) transport out via proton antiport (periplasm)
   Cadmium [cytosol] + H+ [periplasm] + Potassium [periplasm] -> H+ [cytosol] + Potassium [cytosol] + Cadmium [periplasm]
   Genes: WP_078683763.1 and WP_078684118.1 and WP_078684119.1 and WP_078684120.1

22. L-Cysteinylglycine (Cys-Gly) transport via ABC system (periplasm)
   ATP [cytosol] + H2O [cytosol] + Cys-Gly [periplasm] -> ADP [cytosol] + Cys-Gly [cytosol] + H+ [cytosol] + Phosphate [cytosol]
   Genes: (WP_078683877.1 and WP_078685118.1 and WP_078685232.1 and WP_078685235.1 and WP_078685656.1) or (WP_078683877.1 and WP_078685118.1 and WP_078685235.1 and WP_078685656.1 and WP_078685712.1) or (WP_078685118.1 and WP_078685234.1 and WP_078685235.1 and WP_078685656.1 and WP_078685712.1)

23. Choline transport via proton symport (periplasm)
   Choline [periplasm] + H+ [periplasm] -> Choline [cytosol] + H+ [cytosol]
   Genes: WP_078684468.1 or WP_078684904.1

24. CO2 transporter via diffusion (periplasm)
   CO2 [periplasm] <-> CO2 [cytosol]
   Genes: none (spontaneous)

25. Cobalt transport out via proton antiporter (periplasm)
   Co2+ [cytosol] + H+ [periplasm] + Potassium [periplasm] -> H+ [cytosol] + Potassium [cytosol] + Co2+ [periplasm]
   Genes: WP_078683763.1 and WP_078684118.1 and WP_078684119.1 and WP_078684120.1

26. L-carnitine outward transport (H+ antiport)
   L-Carnitine [periplasm] + H+ [periplasm] <-> L-Carnitine [cytosol] + H+ [cytosol]

27. Carnitine/butyrobetaine antiporter (periplasm)
   Gamma-butyrobetaine [cytosol] + L-Carnitine [periplasm] -> L-Carnitine [cytosol] + Gamma-butyrobetaine [periplasm]
   Genes: WP_078684045.1

28. L-cysteine export via facilitated transport
   L-Cysteine [cytosol] -> L-Cysteine [periplasm]
   Genes: WP_078684007.1 or WP_078684105.1

29. D-alanine transport in via proton symport (periplasm)
   D-Alanine [periplasm] + H+ [periplasm] -> D-Alanine [cytosol] + H+ [cytosol]

30. Ethanol reversible transport via diffusion (periplasm)
   Ethanol [periplasm] <-> Ethanol [cytosol]
   Genes: none (spontaneous)

31. Fatty-acid--CoA ligase (isovalerate transport via vectoral Co-A coupling)
   ATP [cytosol] + Coenzyme A [cytosol] + H+ [periplasm] + 3-Methylbutanoic acid [periplasm] -> AMP [cytosol] + H+ [cytosol] + Diphosphate [cytosol] + Isovaleryl-CoA [cytosol]

32. Iron(II) transport out via antiport (periplasm)
   Fe2+ [cytosol] + H+ [periplasm] + Potassium [periplasm] -> H+ [cytosol] + Potassium [cytosol] + Fe2+ [periplasm]
   Genes: WP_078683763.1 and WP_078684118.1 and WP_078684119.1 and WP_078684120.1

33. Enterochelin transport2 via ABC system periplasm
   ATP [cytosol] + Enterochelin [cytosol] + H2O [cytosol] -> ADP [cytosol] + H+ [cytosol] + Phosphate [cytosol] + Enterochelin [periplasm]
   Genes: WP_078685741.1

34. Fumarate transport via proton symport (3 H) (periplasm)
   Fumarate [periplasm] + 3 H+ [periplasm] -> Fumarate [cytosol] + 3 H+ [cytosol]
   Genes: WP_078685627.1

35. Succinate:fumarate antiporter (periplasm)
   Succinate [cytosol] + Fumarate [periplasm] <-> Fumarate [cytosol] + Succinate [periplasm]
   Genes: WP_078685627.1

36. Succintate transport via proton symport (3 H) (periplasm)
   3 H+ [periplasm] + Succinate [periplasm] -> 3 H+ [cytosol] + Succinate [cytosol]
   Genes: WP_078685627.1

37. L-glutamine transport via ABC system (periplasm), EC 3.6.3.21
   ATP [cytosol] + H2O [cytosol] + L-Glutamine [periplasm] -> ADP [cytosol] + L-Glutamine [cytosol] + H+ [cytosol] + Phosphate [cytosol]
   Genes: WP_078685996.1 and WP_078685997.1 and WP_078685998.1

38. L-glutamate transport via ABC system (periplasm), EC 3.6.3.21
   ATP [cytosol] + H2O [cytosol] + L-Glutamate [periplasm] -> ADP [cytosol] + L-Glutamate [cytosol] + H+ [cytosol] + Phosphate [cytosol]
   Genes: WP_078684034.1 and WP_078684035.1 and WP_078684036.1 and WP_078684314.1

39. L-glutamate transport via proton symport, reversible (periplasm)
   L-Glutamate [periplasm] + H+ [periplasm] <-> L-Glutamate [cytosol] + H+ [cytosol]
   Genes: WP_078686050.1

40. Glycine betaine transport via proton symport (periplasm)
   Glycine betaine [periplasm] + H+ [periplasm] -> Glycine betaine [cytosol] + H+ [cytosol]
   Genes: WP_078684468.1

41. Glycerol transport via channel (periplasm)
   Glycerol [cytosol] <-> Glycerol [periplasm]
   Genes: none (spontaneous)

42. Glycine transport in via proton symport (periplasm)
   Glycine [periplasm] + H+ [periplasm] -> Glycine [cytosol] + H+ [cytosol]
   Genes: WP_078684468.1

43. Bicarbonate transport (Na/HCO3 cotransport periplasme)
   Sodium [periplasm] + Bicarbonate [periplasm] -> Bicarbonate [cytosol] + Sodium [cytosol]
   Genes: WP_078684613.1

44. H2O transport via diffusion (periplasm)
   H2O [periplasm] <-> H2O [cytosol]
   Genes: none (spontaneous)

45. Hexanoate transport via proton symport, reversible (periplasm)
   H+ [periplasm] + Hexanoate (n-C6:0) [periplasm] <-> H+ [cytosol] + Hexanoate (n-C6:0) [cytosol]

46. L-histidine transport via ABC system (periplasm), EC 3.6.3.21
   ATP [cytosol] + H2O [cytosol] + L-Histidine [periplasm] -> ADP [cytosol] + H+ [cytosol] + L-Histidine [cytosol] + Phosphate [cytosol]
   Genes: WP_078684034.1 and WP_078684035.1 and WP_078684036.1 and WP_078684314.1

47. L-histidine reversible transport via proton symport (periplasm)
   H+ [periplasm] + L-Histidine [periplasm] <-> H+ [cytosol] + L-Histidine [cytosol]

48. L-isoleucine transport via ABC system (periplasm)
   ATP [cytosol] + H2O [cytosol] + L-Isoleucine [periplasm] -> ADP [cytosol] + H+ [cytosol] + L-Isoleucine [cytosol] + Phosphate [cytosol]
   Genes: WP_078684034.1 and WP_078684035.1 and WP_078684036.1 and WP_078684314.1

49. KDO(2)-lipid IV A transport via ABC system (periplasm)
   ATP [cytosol] + H2O [cytosol] + KDO(2)-lipid IV(A) [cytosol] -> ADP [cytosol] + H+ [cytosol] + Phosphate [cytosol] + KDO(2)-lipid IV(A) [periplasm]
   Genes: WP_078684934.1 or WP_078685780.1

50. L-leucine transport via ABC system (periplasm)
   ATP [cytosol] + H2O [cytosol] + L-Leucine [periplasm] -> ADP [cytosol] + H+ [cytosol] + L-Leucine [cytosol] + Phosphate [cytosol]
   Genes: WP_078684034.1 and WP_078684035.1 and WP_078684036.1 and WP_078684314.1

51. Malate transport via proton symport (3 H) (periplasm)
   3 H+ [periplasm] + L-Malate [periplasm] -> 3 H+ [cytosol] + L-Malate [cytosol]
   Genes: WP_078685627.1

52. Methanol reversible transport via diffusion (periplasm)
   Methanol [periplasm] <-> Methanol [cytosol]
   Genes: none (spontaneous)

53. L-methionine transport via ABC system (periplasm)
   ATP [cytosol] + H2O [cytosol] + L-Methionine [periplasm] -> ADP [cytosol] + H+ [cytosol] + L-Methionine [cytosol] + Phosphate [cytosol]
   Genes: WP_078684034.1 and WP_078684035.1 and WP_078684036.1 and WP_078684314.1

54. Methanesulfonate transport via ABC system (periplasm)
   ATP [cytosol] + H2O [cytosol] + Methanesulfonate [periplasm] -> ADP [cytosol] + H+ [cytosol] + Methanesulfonate [cytosol] + Phosphate [cytosol]

55. Nitrogen exchange, diffusion (periplasm)
   Nitrogen [periplasm] <-> Nitrogen [cytosol]

56. Nickel transport out via antiport (periplasm)
   Nickel [cytosol] + H+ [periplasm] + Potassium [periplasm] -> H+ [cytosol] + Potassium [cytosol] + Nickel [periplasm]
   Genes: WP_078683763.1 and WP_078684118.1 and WP_078684119.1 and WP_078684120.1

57. Phosphatidate transport via ABC system (n-C12:0, periplasm)
   ATP [cytosol] + H2O [cytosol] + 1,2-didodecanoyl-sn-glycerol 3-phosphate [cytosol] -> ADP [cytosol] + H+ [cytosol] + Phosphate [cytosol] + 1,2-didodecanoyl-sn-glycerol 3-phosphate [periplasm]
   Genes: WP_078684934.1 or WP_078685780.1

58. Phosphatidate transport via ABC system (n-C14:0, periplasm)
   ATP [cytosol] + H2O [cytosol] + 1,2-ditetradecanoyl-sn-glycerol 3-phosphate [cytosol] -> ADP [cytosol] + H+ [cytosol] + Phosphate [cytosol] + 1,2-ditetradecanoyl-sn-glycerol 3-phosphate [periplasm]
   Genes: WP_078684934.1 or WP_078685780.1

59. Phosphatidate transport via ABC system (n-C14:1, periplasm)
   ATP [cytosol] + H2O [cytosol] + 1,2-ditetradec-7-enoyl-sn-glycerol 3-phosphate [cytosol] -> ADP [cytosol] + H+ [cytosol] + Phosphate [cytosol] + 1,2-ditetradec-7-enoyl-sn-glycerol 3-phosphate [periplasm]
   Genes: WP_078684934.1 or WP_078685780.1

60. Phosphatidate transport via ABC system (n-C16:0, periplasm)
   ATP [cytosol] + H2O [cytosol] + 1,2-dihexadecanoyl-sn-glycerol 3-phosphate [cytosol] -> ADP [cytosol] + H+ [cytosol] + Phosphate [cytosol] + 1,2-dihexadecanoyl-sn-glycerol 3-phosphate [periplasm]
   Genes: WP_078684934.1 or WP_078685780.1

61. Phosphatidate transport via ABC system (n-C16:1, periplasm)
   ATP [cytosol] + H2O [cytosol] + 1,2-dihexadec-9-enoyl-sn-glycerol 3-phosphate [cytosol] -> ADP [cytosol] + H+ [cytosol] + Phosphate [cytosol] + 1,2-dihexadec-9-enoyl-sn-glycerol 3-phosphate [periplasm]
   Genes: WP_078684934.1 or WP_078685780.1

62. Phosphatidate transport via ABC system (n-C18:0, periplasm)
   ATP [cytosol] + H2O [cytosol] + 1,2-dioctadecanoyl-sn-glycerol 3-phosphate [cytosol] -> ADP [cytosol] + H+ [cytosol] + Phosphate [cytosol] + 1,2-dioctadecanoyl-sn-glycerol 3-phosphate [periplasm]
   Genes: WP_078684934.1 or WP_078685780.1

63. Phosphatidate transport via ABC system (n-C18:1, periplasm)
   ATP [cytosol] + H2O [cytosol] + 1,2-dioctadec-11-enoyl-sn-glycerol 3-phosphate [cytosol] -> ADP [cytosol] + H+ [cytosol] + Phosphate [cytosol] + 1,2-dioctadec-11-enoyl-sn-glycerol 3-phosphate [periplasm]
   Genes: WP_078684934.1 or WP_078685780.1

64. Phosphatidylethanolamine transport via ABC system (n-C12:0, periplasm)
   ATP [cytosol] + H2O [cytosol] + Phosphatidylethanolamine (didodecanoyl, n-C12:0) [cytosol] -> ADP [cytosol] + H+ [cytosol] + Phosphate [cytosol] + Phosphatidylethanolamine (didodecanoyl, n-C12:0) [periplasm]
   Genes: WP_078684934.1 or WP_078685780.1

65. Phosphatidylethanolamine transport via ABC system (n-C14:0, periplasm)
   ATP [cytosol] + H2O [cytosol] + Phosphatidylethanolamine (ditetradecanoyl, n-C14:0) [cytosol] -> ADP [cytosol] + H+ [cytosol] + Phosphate [cytosol] + Phosphatidylethanolamine (ditetradecanoyl, n-C14:0) [periplasm]
   Genes: WP_078684934.1 or WP_078685780.1

66. Phosphatidylethanolamine transport via ABC system (n-C14:1, periplasm)
   ATP [cytosol] + H2O [cytosol] + Phosphatidylethanolamine (ditetradec-7-enoyl, n-C14:1) [cytosol] -> ADP [cytosol] + H+ [cytosol] + Phosphate [cytosol] + Phosphatidylethanolamine (ditetradec-7-enoyl, n-C14:1) [periplasm]
   Genes: WP_078684934.1 or WP_078685780.1

67. Phosphatidylethanolamine transport via ABC system (n-C16:0, periplasm)
   ATP [cytosol] + H2O [cytosol] + Phosphatidylethanolamine (dihexadecanoyl, n-C16:0) [cytosol] -> ADP [cytosol] + H+ [cytosol] + Phosphate [cytosol] + Phosphatidylethanolamine (dihexadecanoyl, n-C16:0) [periplasm]
   Genes: WP_078684934.1 or WP_078685780.1

68. Phosphatidylethanolamine transport via ABC system (n-C16:1, periplasm)
   ATP [cytosol] + H2O [cytosol] + Phosphatidylethanolamine (dihexadec-9enoyl, n-C16:1) [cytosol] -> ADP [cytosol] + H+ [cytosol] + Phosphate [cytosol] + Phosphatidylethanolamine (dihexadec-9enoyl, n-C16:1) [periplasm]
   Genes: WP_078684934.1 or WP_078685780.1

69. Phosphatidylethanolamine transport via ABC system (n-C18:0, periplasm)
   ATP [cytosol] + H2O [cytosol] + Phosphatidylethanolamine (dioctadecanoyl, n-C18:0) [cytosol] -> ADP [cytosol] + H+ [cytosol] + Phosphate [cytosol] + Phosphatidylethanolamine (dioctadecanoyl, n-C18:0) [periplasm]
   Genes: WP_078684934.1 or WP_078685780.1

70. Phosphatidylethanolamine transport via ABC system (n-C18:1, periplasm)
   ATP [cytosol] + H2O [cytosol] + Phosphatidylethanolamine (dioctadec-11-enoyl, n-C18:1) [cytosol] -> ADP [cytosol] + H+ [cytosol] + Phosphate [cytosol] + Phosphatidylethanolamine (dioctadec-11-enoyl, n-C18:1) [periplasm]
   Genes: WP_078684934.1 or WP_078685780.1

71. Phosphatidylglycerol transport via ABC system (n-C12:0, periplasm)
   ATP [cytosol] + H2O [cytosol] + Phosphatidylglycerol (didodecanoyl, n-C12:0) [cytosol] -> ADP [cytosol] + H+ [cytosol] + Phosphate [cytosol] + Phosphatidylglycerol (didodecanoyl, n-C12:0) [periplasm]
   Genes: WP_078684934.1 or WP_078685780.1

72. Phosphatidylglycerol transport via ABC system (n-C14:0, periplasm)
   ATP [cytosol] + H2O [cytosol] + Phosphatidylglycerol (ditetradecanoyl, n-C14:0) [cytosol] -> ADP [cytosol] + H+ [cytosol] + Phosphate [cytosol] + Phosphatidylglycerol (ditetradecanoyl, n-C14:0) [periplasm]
   Genes: WP_078684934.1 or WP_078685780.1

73. Phosphatidylglycerol transport via ABC system (n-C14:1, periplasm)
   ATP [cytosol] + H2O [cytosol] + Phosphatidylglycerol (ditetradec-7-enoyl, n-C14:1) [cytosol] -> ADP [cytosol] + H+ [cytosol] + Phosphate [cytosol] + Phosphatidylglycerol (ditetradec-7-enoyl, n-C14:1) [periplasm]
   Genes: WP_078684934.1 or WP_078685780.1

74. Phosphatidylglycerol transport via ABC system (n-C16:0, periplasm)
   ATP [cytosol] + H2O [cytosol] + Phosphatidylglycerol (dihexadecanoyl, n-C16:0) [cytosol] -> ADP [cytosol] + H+ [cytosol] + Phosphate [cytosol] + Phosphatidylglycerol (dihexadecanoyl, n-C16:0) [periplasm]
   Genes: WP_078684934.1 or WP_078685780.1

75. Phosphatidylglycerol transport via ABC system (n-C16:1, periplasm)
   ATP [cytosol] + H2O [cytosol] + Phosphatidylglycerol (dihexadec-9-enoyl, n-C16:1) [cytosol] -> ADP [cytosol] + H+ [cytosol] + Phosphate [cytosol] + Phosphatidylglycerol (dihexadec-9-enoyl, n-C16:1) [periplasm]
   Genes: WP_078684934.1 or WP_078685780.1

76. Phosphatidylglycerol transport via ABC system (n-C18:0, periplasm)
   ATP [cytosol] + H2O [cytosol] + Phosphatidylglycerol (dioctadecanoyl, n-C18:0) [cytosol] -> ADP [cytosol] + H+ [cytosol] + Phosphate [cytosol] + Phosphatidylglycerol (dioctadecanoyl, n-C18:0) [periplasm]
   Genes: WP_078684934.1 or WP_078685780.1

77. Phosphatidylglycerol transport via ABC system (n-C18:1, periplasm)
   ATP [cytosol] + H2O [cytosol] + Phosphatidylglycerol (dioctadec-11-enoyl, n-C18:1) [cytosol] -> ADP [cytosol] + H+ [cytosol] + Phosphate [cytosol] + Phosphatidylglycerol (dioctadec-11-enoyl, n-C18:1) [periplasm]
   Genes: WP_078684934.1 or WP_078685780.1

78. Phosphatidylglycerophosphate transport via ABC system (n-C12:0, periplasm)
   ATP [cytosol] + H2O [cytosol] + Phosphatidylglycerophosphate (didodecanoyl, n-C12:0) [cytosol] -> ADP [cytosol] + H+ [cytosol] + Phosphate [cytosol] + Phosphatidylglycerophosphate (didodecanoyl, n-C12:0) [periplasm]
   Genes: WP_078684934.1 or WP_078685780.1

79. Phosphatidylglycerophosphate transport via ABC system (n-C14:0, periplasm)
   ATP [cytosol] + H2O [cytosol] + Phosphatidylglycerophosphate (ditetradecanoyl, n-C14:0) [cytosol] -> ADP [cytosol] + H+ [cytosol] + Phosphate [cytosol] + Phosphatidylglycerophosphate (ditetradecanoyl, n-C14:0) [periplasm]
   Genes: WP_078684934.1 or WP_078685780.1

80. Phosphatidylglycerophosphate transport via ABC system (n-C14:1, periplasm)
   ATP [cytosol] + H2O [cytosol] + Phosphatidylglycerophosphate (ditetradec-7-enoyl, n-C14:1) [cytosol] -> ADP [cytosol] + H+ [cytosol] + Phosphate [cytosol] + Phosphatidylglycerophosphate (ditetradec-7-enoyl, n-C14:1) [periplasm]
   Genes: WP_078684934.1 or WP_078685780.1

81. Phosphatidylglycerophosphate transport via ABC system (n-C16:0, periplasm)
   ATP [cytosol] + H2O [cytosol] + Phosphatidylglycerophosphate (dihexadecanoyl, n-C16:0) [cytosol] -> ADP [cytosol] + H+ [cytosol] + Phosphate [cytosol] + Phosphatidylglycerophosphate (dihexadecanoyl, n-C16:0) [periplasm]
   Genes: WP_078684934.1 or WP_078685780.1

82. Phosphatidylglycerophosphate transport via ABC system (n-C16:1, periplasm)
   ATP [cytosol] + H2O [cytosol] + Phosphatidylglycerophosphate (dihexadec-9-enoyl, n-C16:1) [cytosol] -> ADP [cytosol] + H+ [cytosol] + Phosphate [cytosol] + Phosphatidylglycerophosphate (dihexadec-9-enoyl, n-C16:1) [periplasm]
   Genes: WP_078684934.1 or WP_078685780.1

83. Phosphatidylglycerophosphate transport via ABC system (n-C18:0, periplasm)
   ATP [cytosol] + H2O [cytosol] + Phosphatidylglycerophosphate (dioctadecanoyl, n-C18:0) [cytosol] -> ADP [cytosol] + H+ [cytosol] + Phosphate [cytosol] + Phosphatidylglycerophosphate (dioctadecanoyl, n-C18:0) [periplasm]
   Genes: WP_078684934.1 or WP_078685780.1

84. Phosphatidylglycerophosphate transport via ABC system (n-C18:1, periplasm)
   ATP [cytosol] + H2O [cytosol] + Phosphatidylglycerophosphate (dioctadec-11-enoyl, n-C18:1) [cytosol] -> ADP [cytosol] + H+ [cytosol] + Phosphate [cytosol] + Phosphatidylglycerophosphate (dioctadec-11-enoyl, n-C18:1) [periplasm]
   Genes: WP_078684934.1 or WP_078685780.1

85. Pantothenate sodium symporter (periplasm)
   Sodium [periplasm] + (R)-Pantothenate [periplasm] -> Sodium [cytosol] + (R)-Pantothenate [cytosol]
   Genes: WP_078684057.1

86. Na+/Propionate symporter (periplasm)
   Sodium [periplasm] + Propionate (n-C3:0) [periplasm] -> Sodium [cytosol] + Propionate (n-C3:0) [cytosol]
   Genes: WP_078683770.1

87. Propanol transport in via proton symport (periplasm)
   H+ [periplasm] + 1-Propanol [periplasm] -> H+ [cytosol] + 1-Propanol [cytosol]

88. L-proline transport via ABC system (periplasm)
   ATP [cytosol] + H2O [cytosol] + L-Proline [periplasm] -> ADP [cytosol] + H+ [cytosol] + Phosphate [cytosol] + L-Proline [cytosol]
   Genes: WP_078684034.1 and WP_078684035.1 and WP_078684036.1 and WP_078684314.1

89. Na+/Proline-L symporter (periplasm)
   Sodium [periplasm] + L-Proline [periplasm] -> Sodium [cytosol] + L-Proline [cytosol]
   Genes: WP_078683770.1

90. Quinate transport (periplasm)
   Quinate [periplasm] <-> Quinate [cytosol]

91. Salmochelin S4 transport via ABC system periplasm
   ATP [cytosol] + H2O [cytosol] + Salmochelin-S4 [cytosol] -> ADP [cytosol] + H+ [cytosol] + Phosphate [cytosol] + Salmochelin-S4 [periplasm]
   Genes: WP_078685741.1

92. L-tyrosine reversible transport via proton symport (periplasm)
   H+ [periplasm] + L-Tyrosine [periplasm] <-> H+ [cytosol] + L-Tyrosine [cytosol]
   Genes: WP_078683727.1

93. L-valine transport via ABC system (periplasm)
   ATP [cytosol] + H2O [cytosol] + L-Valine [periplasm] -> ADP [cytosol] + H+ [cytosol] + Phosphate [cytosol] + L-Valine [cytosol]
   Genes: WP_078684034.1 and WP_078684035.1 and WP_078684036.1 and WP_078684314.1

94. L-xylulose transport in via proton symport (periplasm)
   H+ [periplasm] + L-Xylulose [periplasm] -> H+ [cytosol] + L-Xylulose [cytosol]
   Genes: (WP_078684066.1 and WP_078684068.1 and WP_078684401.1) or (WP_078684068.1 and WP_078684401.1 and WP_078684607.1) or (WP_078684068.1 and WP_078684570.1 and WP_078684607.1)

95. Zinc transport out via antiport (periplasm)
   Zinc [cytosol] + H+ [periplasm] + Potassium [periplasm] -> H+ [cytosol] + Potassium [cytosol] + Zinc [periplasm]
   Genes: WP_078683763.1 and WP_078684118.1 and WP_078684119.1 and WP_078684120.1

96. L-arginine transport via ABC system (periplasm), EC 3.6.3.21
   ATP [cytosol] + H2O [cytosol] + L-Arginine [periplasm] -> ADP [cytosol] + L-Arginine [cytosol] + H+ [cytosol] + Phosphate [cytosol]
   Genes: WP_078684034.1 and WP_078684035.1 and WP_078684036.1 and WP_078684314.1

97. L-arginine transport out via proton antiport (cytoplasm to periplasm)
   L-Arginine [cytosol] + H+ [periplasm] -> H+ [cytosol] + L-Arginine [periplasm]
   Genes: WP_078684708.1

98. Arsenate reversible transport via symport (periplasm)
   H+ [periplasm] + Arsenate [periplasm] <-> Arsenate [cytosol] + H+ [cytosol]

99. Arsenate transporter via sodium antiport (periplasm)
   Arsenate [cytosol] + Sodium [periplasm] -> Sodium [cytosol] + Arsenate [periplasm]
   Genes: WP_078684898.1

100. D-carnitine outward transport (H+ antiport)
   D-Carnitine [periplasm] + H+ [periplasm] <-> D-Carnitine [cytosol] + H+ [cytosol]

101. L-carnitine/D-carnitine antiporter (periplasm)
   D-Carnitine [cytosol] + L-Carnitine [periplasm] -> L-Carnitine [cytosol] + D-Carnitine [periplasm]
   Genes: WP_078684045.1

102. Indole transport via proton symport, irreversible (periplasm)
   H+ [cytosol] + Indole [cytosol] -> H+ [periplasm] + Indole [periplasm]
   Genes: WP_078685323.1 or WP_078686083.1 or (WP_078685323.1 and WP_078685324.1) or (WP_078685180.1 and WP_078685323.1 and WP_078685324.1)

103. Indole transport via proton symport, reversible (periplasm)
   H+ [periplasm] + Indole [periplasm] <-> H+ [cytosol] + Indole [cytosol]

104. L-lysine transport via ABC system (periplasm), EC 3.6.3.21
   ATP [cytosol] + H2O [cytosol] + L-Lysine [periplasm] -> ADP [cytosol] + H+ [cytosol] + L-Lysine [cytosol] + Phosphate [cytosol]
   Genes: WP_078686095.1 and WP_078686096.1 and WP_078686097.1

105. L-lysine transport out via proton antiport (cytoplasm to periplasm)
   L-Lysine [cytosol] + H+ [periplasm] -> H+ [cytosol] + L-Lysine [periplasm]
   Genes: WP_078684629.1 or WP_078684708.1

Subsystem: Transport, Inner Membrane